A KEGG organism pathway
Organism: Borrelia nietonii (Prokaryotes > Bacteria > Spirochaetota > Borrelia)
The steps and any description are KEGG's general ones. This genome's genes are matched to them by orthology.

Reaction sequence 1
1. Pantothenate => D-4'-Phosphopantothenate. ATP + Pantothenate <=> ADP + D-4'-Phosphopantothenate (R03018, EC 2.7.1.33). Catalysed by type III pantothenate kinase: bhYOR_000525.
2. D-4'-Phosphopantothenate => (R)-4'-Phosphopantothenoyl-L-cysteine. CTP + D-4'-Phosphopantothenate + L-Cysteine <=> CMP + Diphosphate + (R)-4'-Phosphopantothenoyl-L-cysteine (R04231, EC 6.3.2.5). Catalysed by phosphopantothenoylcysteine decarboxylase / phosphopantothenate---cysteine ligase: coaBC (bhYOR_000827).
3. (R)-4'-Phosphopantothenoyl-L-cysteine => Pantetheine 4'-phosphate. (R)-4'-Phosphopantothenoyl-L-cysteine <=> Pantetheine 4'-phosphate + CO2 (R03269, EC 4.1.1.36). Catalysed by phosphopantothenoylcysteine decarboxylase / phosphopantothenate---cysteine ligase: coaBC.
4. Pantetheine 4'-phosphate <=> Dephospho-CoA. ATP + Pantetheine 4'-phosphate <=> Diphosphate + Dephospho-CoA (R03035, EC 2.7.7.3). Catalysed by pantetheine-phosphate adenylyltransferase: coaD (bhYOR_000708).
5. Dephospho-CoA => CoA. ATP + Dephospho-CoA <=> ADP + CoA (R00130, EC 2.7.1.24). Catalysed by dephospho-CoA kinase: bhYOR_000548.

Further reactions
* CoA + Apo-[acyl-carrier protein] => Acyl-carrier protein + Adenosine 3',5'-bisphosphate. CoA + Apo-[acyl-carrier protein] <=> Adenosine 3',5'-bisphosphate + Acyl-carrier protein (R01625, EC 2.7.8.7). Catalysed by holo-[acyl-carrier protein] synthase: bhYOR_000010.
* Pantetheine => Pantetheine 4'-phosphate. ATP + Pantetheine <=> ADP + Pantetheine 4'-phosphate (R02971, EC 2.7.1.33). Catalysed by type III pantothenate kinase: bhYOR_000525.
* N-((R)-Pantothenoyl)-L-cysteine => (R)-4'-Phosphopantothenoyl-L-cysteine. ATP + N-((R)-Pantothenoyl)-L-cysteine <=> ADP + (R)-4'-Phosphopantothenoyl-L-cysteine (R04391, EC 2.7.1.33). Catalysed by type III pantothenate kinase: bhYOR_000525.

The pathway described above: Pantothenate and CoA biosynthesis - Borrelia nietonii
KEGG pathway bny00770
Class: Metabolism > Metabolism of cofactors and vitamins

Modules complete in this genome
* Coenzyme A biosynthesis, pantothenate => CoA (M00120)
